# Predicted complex ALKBH7-C19orf38-DNAJC5-PLAAT1
Organism: Homo sapiens
Complex Portal accession: CPX-24255

Components:
C19orf38 (Protein HIDE1, UniProt A8MVS5)
ALKBH7 (RNA demethylase ALKBH7, mitochondrial, UniProt Q9BT30)
DNAJC5 (DnaJ homolog subfamily C member 5, UniProt Q9H3Z4)
PLAAT1 (Phospholipase A and acyltransferase 1, UniProt Q9HDD0)

hu.MAP: huMAP3_14190.1
Evidence: machine learning method evidence used in automatic assertion (ECO:0008004)